A KEGG organism pathway
Organism: Thiolapillus brandeum (Prokaryotes > Bacteria > other Gammaproteobacteria > Thiolapillus)
The steps and any description are KEGG's general ones. This genome's genes are matched to them by orthology.

Reactions:
2-Aminomuconate semialdehyde => 2-Aminomuconate. 2-Aminomuconate semialdehyde + NAD+ + H2O <=> 2-Aminomuconate + H+ + NADH (R03889, EC 1.2.1.32). Catalysed by aminomuconate-semialdehyde/2-hydroxymuconate-6-semialdehyde dehydrogenase: TBH_C0927.
2-Oxoadipate => Glutaryl-CoA. 2-Oxoadipate + CoA + NAD+ <=> Glutaryl-CoA + CO2 + NADH + H+ (R01933, EC 1.2.1.-). Catalysed by dihydrolipoyl dehydrogenase: TBH_C1055, TBH_C1420; 2-oxoglutarate dehydrogenase E2 component (dihydrolipoamide succinyltransferase): TBH_C1610.
Crotonoyl-CoA => (S)-3-Hydroxybutanoyl-CoA. (S)-3-Hydroxybutanoyl-CoA <=> Crotonoyl-CoA + H2O (R03026, EC 4.2.1.17). Catalysed by 3-hydroxyacyl-CoA dehydrogenase / enoyl-CoA hydratase / 3-hydroxybutyryl-CoA epimerase: TBH_C1748.
(S)-3-Hydroxybutanoyl-CoA => Acetoacetyl-CoA. (S)-3-Hydroxybutanoyl-CoA + NAD+ <=> Acetoacetyl-CoA + NADH + H+ (R01975, EC 1.1.1.35). Catalysed by 3-hydroxyacyl-CoA dehydrogenase / enoyl-CoA hydratase / 3-hydroxybutyryl-CoA epimerase: TBH_C1748.
Acetoacetyl-CoA => Acetyl-CoA. 2 Acetyl-CoA <=> CoA + Acetoacetyl-CoA (R00238, EC 2.3.1.9). Catalysed by acetyl-CoA C-acetyltransferase: TBH_C1747.

The pathway described above: Tryptophan metabolism - Thiolapillus brandeum
KEGG pathway tbn00380
Class: Metabolism > Amino acid metabolism
